Glycerolipid metabolism in Tetrapisispora phaffii (part 2 of 5)
Subsystem of ecModel_batch_improved (Yeast-Species-GEMs, ec_Tetrapisispora_phaffii_GEM), a genome-scale metabolic model of Tetrapisispora phaffii. It holds 648 reactions and 28 genes.

121. diacylglycerol acyltransferase (1-18:1, 2-16:1, 3-16:0), ER membrane, EC 2.3.1.20, 2.3.1.22, 2.3.1.26
   palmitoyl-CoA + diglyceride (1-18:1, 2-16:1) => coenzyme A + triglyceride (1-18:1, 2-16:1, 3-16:0)  (endoplasmic reticulum membrane)
   Genes: G8BWH5_TETPH or G8BSE5_TETPH

122. diacylglycerol acyltransferase (1-18:1, 2-16:1, 3-16:1), ER membrane, EC 2.3.1.20, 2.3.1.22, 2.3.1.26
   palmitoleoyl-CoA(4-) + diglyceride (1-18:1, 2-16:1) => coenzyme A + triglyceride (1-18:1, 2-16:1, 3-16:1)  (endoplasmic reticulum membrane)
   Genes: G8BWH5_TETPH or G8BSE5_TETPH

123. PE (1-16:0, 2-16:1) diacylglycerol (1-18:1, 2-16:1) acyltransferase, ER membrane (reversible), EC 2.3.1.158
   triglyceride (1-18:1, 2-16:1, 3-16:1) + 1-acylglycerophosphoethanolamine (16:0) => diglyceride (1-18:1, 2-16:1) + phosphatidylethanolamine (1-16:0, 2-16:1)  (endoplasmic reticulum membrane)
   Genes: G8BT30_TETPH

124. diacylglycerol acyltransferase (1-18:1, 2-16:1, 3-18:0), ER membrane, EC 2.3.1.20, 2.3.1.22, 2.3.1.26
   stearoyl-CoA + diglyceride (1-18:1, 2-16:1) => coenzyme A + triglyceride (1-18:1, 2-16:1, 3-18:0)  (endoplasmic reticulum membrane)
   Genes: G8BWH5_TETPH or G8BSE5_TETPH

125. diacylglycerol acyltransferase (1-18:1, 2-16:1, 3-18:1), ER membrane, EC 2.3.1.20, 2.3.1.22, 2.3.1.26
   oleoyl-CoA + diglyceride (1-18:1, 2-16:1) => coenzyme A + triglyceride (1-18:1, 2-16:1, 3-18:1)  (endoplasmic reticulum membrane)
   Genes: G8BWH5_TETPH or G8BSE5_TETPH

126. PE (1-16:0, 2-18:1) diacylglycerol (1-18:1, 2-16:1) acyltransferase, ER membrane (reversible), EC 2.3.1.158
   triglyceride (1-18:1, 2-16:1, 3-18:1) + 1-acylglycerophosphoethanolamine (16:0) => diglyceride (1-18:1, 2-16:1) + phosphatidylethanolamine (1-16:0, 2-18:1)  (endoplasmic reticulum membrane)
   Genes: G8BT30_TETPH

127. PE (1-16:0, 2-16:1) diacylglycerol (1-18:1, 2-16:1) acyltransferase, ER membrane, EC 2.3.1.158
   diglyceride (1-18:1, 2-16:1) + phosphatidylethanolamine (1-16:0, 2-16:1) => triglyceride (1-18:1, 2-16:1, 3-16:1) + 1-acylglycerophosphoethanolamine (16:0)  (endoplasmic reticulum membrane)
   Genes: G8BT30_TETPH

128. PE (1-16:1, 2-16:1) diacylglycerol (1-18:1, 2-16:1) acyltransferase, ER membrane (reversible), EC 2.3.1.158
   triglyceride (1-18:1, 2-16:1, 3-16:1) + 1-acylglycerophosphoethanolamine (16:1) => diglyceride (1-18:1, 2-16:1) + phosphatidylethanolamine (1-16:1, 2-16:1)  (endoplasmic reticulum membrane)
   Genes: G8BT30_TETPH

129. PE (1-16:1, 2-16:1) diacylglycerol (1-18:1, 2-16:1) acyltransferase, ER membrane, EC 2.3.1.158
   diglyceride (1-18:1, 2-16:1) + phosphatidylethanolamine (1-16:1, 2-16:1) => triglyceride (1-18:1, 2-16:1, 3-16:1) + 1-acylglycerophosphoethanolamine (16:1)  (endoplasmic reticulum membrane)
   Genes: G8BT30_TETPH

130. PE (1-18:0, 2-16:1) diacylglycerol (1-18:1, 2-16:1) acyltransferase, ER membrane (reversible), EC 2.3.1.158
   triglyceride (1-18:1, 2-16:1, 3-16:1) + 1-acylglycerophosphoethanolamine (18:0) => diglyceride (1-18:1, 2-16:1) + phosphatidylethanolamine (1-18:0, 2-16:1)  (endoplasmic reticulum membrane)
   Genes: G8BT30_TETPH

131. PE (1-18:0, 2-16:1) diacylglycerol (1-18:1, 2-16:1) acyltransferase, ER membrane, EC 2.3.1.158
   diglyceride (1-18:1, 2-16:1) + phosphatidylethanolamine (1-18:0, 2-16:1) => triglyceride (1-18:1, 2-16:1, 3-16:1) + 1-acylglycerophosphoethanolamine (18:0)  (endoplasmic reticulum membrane)
   Genes: G8BT30_TETPH

132. PE (1-18:1, 2-16:1) diacylglycerol (1-18:1, 2-16:1) acyltransferase, ER membrane (reversible), EC 2.3.1.158
   triglyceride (1-18:1, 2-16:1, 3-16:1) + 1-acylglycerophosphoethanolamine (18:1) => diglyceride (1-18:1, 2-16:1) + phosphatidylethanolamine (1-18:1, 2-16:1)  (endoplasmic reticulum membrane)
   Genes: G8BT30_TETPH

133. PE (1-18:1, 2-16:1) diacylglycerol (1-18:1, 2-16:1) acyltransferase, ER membrane, EC 2.3.1.158
   diglyceride (1-18:1, 2-16:1) + phosphatidylethanolamine (1-18:1, 2-16:1) => triglyceride (1-18:1, 2-16:1, 3-16:1) + 1-acylglycerophosphoethanolamine (18:1)  (endoplasmic reticulum membrane)
   Genes: G8BT30_TETPH

134. PC (1-16:0, 2-16:1) diacylglycerol (1-18:1, 2-16:1) acyltransferase, ER membrane (reversible), EC 2.3.1.158
   triglyceride (1-18:1, 2-16:1, 3-16:1) + 1-acylglycerophosphocholine (16:0) => diglyceride (1-18:1, 2-16:1) + phosphatidylcholine (1-16:0, 2-16:1)  (endoplasmic reticulum membrane)
   Genes: G8BT30_TETPH

135. PE (1-16:0, 2-18:1) diacylglycerol (1-18:1, 2-16:1) acyltransferase, ER membrane, EC 2.3.1.158
   diglyceride (1-18:1, 2-16:1) + phosphatidylethanolamine (1-16:0, 2-18:1) => triglyceride (1-18:1, 2-16:1, 3-18:1) + 1-acylglycerophosphoethanolamine (16:0)  (endoplasmic reticulum membrane)
   Genes: G8BT30_TETPH

136. PE (1-16:1, 2-18:1) diacylglycerol (1-18:1, 2-16:1) acyltransferase, ER membrane (reversible), EC 2.3.1.158
   triglyceride (1-18:1, 2-16:1, 3-18:1) + 1-acylglycerophosphoethanolamine (16:1) => diglyceride (1-18:1, 2-16:1) + phosphatidylethanolamine (1-16:1, 2-18:1)  (endoplasmic reticulum membrane)
   Genes: G8BT30_TETPH

137. PE (1-16:1, 2-18:1) diacylglycerol (1-18:1, 2-16:1) acyltransferase, ER membrane, EC 2.3.1.158
   diglyceride (1-18:1, 2-16:1) + phosphatidylethanolamine (1-16:1, 2-18:1) => triglyceride (1-18:1, 2-16:1, 3-18:1) + 1-acylglycerophosphoethanolamine (16:1)  (endoplasmic reticulum membrane)
   Genes: G8BT30_TETPH

138. PE (1-18:0, 2-18:1) diacylglycerol (1-18:1, 2-16:1) acyltransferase, ER membrane (reversible), EC 2.3.1.158
   triglyceride (1-18:1, 2-16:1, 3-18:1) + 1-acylglycerophosphoethanolamine (18:0) => diglyceride (1-18:1, 2-16:1) + phosphatidylethanolamine (1-18:0, 2-18:1)  (endoplasmic reticulum membrane)
   Genes: G8BT30_TETPH

139. PE (1-18:0, 2-18:1) diacylglycerol (1-18:1, 2-16:1) acyltransferase, ER membrane, EC 2.3.1.158
   diglyceride (1-18:1, 2-16:1) + phosphatidylethanolamine (1-18:0, 2-18:1) => triglyceride (1-18:1, 2-16:1, 3-18:1) + 1-acylglycerophosphoethanolamine (18:0)  (endoplasmic reticulum membrane)
   Genes: G8BT30_TETPH

140. PE (1-18:1, 2-18:1) diacylglycerol (1-18:1, 2-16:1) acyltransferase, ER membrane (reversible), EC 2.3.1.158
   triglyceride (1-18:1, 2-16:1, 3-18:1) + 1-acylglycerophosphoethanolamine (18:1) => diglyceride (1-18:1, 2-16:1) + phosphatidylethanolamine (1-18:1, 2-18:1)  (endoplasmic reticulum membrane)
   Genes: G8BT30_TETPH

141. PE (1-18:1, 2-18:1) diacylglycerol (1-18:1, 2-16:1) acyltransferase, ER membrane, EC 2.3.1.158
   diglyceride (1-18:1, 2-16:1) + phosphatidylethanolamine (1-18:1, 2-18:1) => triglyceride (1-18:1, 2-16:1, 3-18:1) + 1-acylglycerophosphoethanolamine (18:1)  (endoplasmic reticulum membrane)
   Genes: G8BT30_TETPH

142. PC (1-16:0, 2-18:1) diacylglycerol (1-18:1, 2-16:1) acyltransferase, ER membrane (reversible), EC 2.3.1.158
   triglyceride (1-18:1, 2-16:1, 3-18:1) + 1-acylglycerophosphocholine (16:0) => diglyceride (1-18:1, 2-16:1) + phosphatidylcholine (1-16:0, 2-18:1)  (endoplasmic reticulum membrane)
   Genes: G8BT30_TETPH

143. PC (1-16:0, 2-16:1) diacylglycerol (1-18:1, 2-16:1) acyltransferase, ER membrane, EC 2.3.1.158
   diglyceride (1-18:1, 2-16:1) + phosphatidylcholine (1-16:0, 2-16:1) => triglyceride (1-18:1, 2-16:1, 3-16:1) + 1-acylglycerophosphocholine (16:0)  (endoplasmic reticulum membrane)
   Genes: G8BT30_TETPH

144. PC (1-18:0, 2-16:1) diacylglycerol (1-18:1, 2-16:1) acyltransferase, ER membrane (reversible), EC 2.3.1.158
   triglyceride (1-18:1, 2-16:1, 3-16:1) + 1-acylglycerophosphocholine (18:0) => diglyceride (1-18:1, 2-16:1) + phosphatidylcholine (1-18:0, 2-16:1)  (endoplasmic reticulum membrane)
   Genes: G8BT30_TETPH

145. PC (1-16:1, 2-16:1) diacylglycerol (1-18:1, 2-16:1) acyltransferase, ER membrane, EC 2.3.1.158
   diglyceride (1-18:1, 2-16:1) + phosphatidylcholine (1-16:1, 2-16:1) => triglyceride (1-18:1, 2-16:1, 3-16:1) + 1-acylglycerophosphocholine (16:1)  (endoplasmic reticulum membrane)
   Genes: G8BT30_TETPH

146. PC (1-18:1, 2-16:1) diacylglycerol (1-18:1, 2-16:1) acyltransferase, ER membrane (reversible), EC 2.3.1.158
   triglyceride (1-18:1, 2-16:1, 3-16:1) + 1-acylglycerophosphocholine (18:1) => diglyceride (1-18:1, 2-16:1) + phosphatidylcholine (1-18:1, 2-16:1)  (endoplasmic reticulum membrane)
   Genes: G8BT30_TETPH

147. PC (1-18:0, 2-16:1) diacylglycerol (1-18:1, 2-16:1) acyltransferase, ER membrane, EC 2.3.1.158
   diglyceride (1-18:1, 2-16:1) + phosphatidylcholine (1-18:0, 2-16:1) => triglyceride (1-18:1, 2-16:1, 3-16:1) + 1-acylglycerophosphocholine (18:0)  (endoplasmic reticulum membrane)
   Genes: G8BT30_TETPH

148. PC (1-18:0, 2-18:1) diacylglycerol (1-18:1, 2-16:1) acyltransferase, ER membrane (reversible), EC 2.3.1.158
   triglyceride (1-18:1, 2-16:1, 3-18:1) + 1-acylglycerophosphocholine (18:0) => diglyceride (1-18:1, 2-16:1) + phosphatidylcholine (1-18:0, 2-18:1)  (endoplasmic reticulum membrane)
   Genes: G8BT30_TETPH

149. PC (1-18:1, 2-16:1) diacylglycerol (1-18:1, 2-16:1) acyltransferase, ER membrane, EC 2.3.1.158
   diglyceride (1-18:1, 2-16:1) + phosphatidylcholine (1-18:1, 2-16:1) => triglyceride (1-18:1, 2-16:1, 3-16:1) + 1-acylglycerophosphocholine (18:1)  (endoplasmic reticulum membrane)
   Genes: G8BT30_TETPH

150. PC (1-18:1, 2-18:1) diacylglycerol (1-18:1, 2-16:1) acyltransferase, ER membrane (reversible), EC 2.3.1.158
   triglyceride (1-18:1, 2-16:1, 3-18:1) + 1-acylglycerophosphocholine (18:1) => diglyceride (1-18:1, 2-16:1) + phosphatidylcholine (1-18:1, 2-18:1)  (endoplasmic reticulum membrane)
   Genes: G8BT30_TETPH

151. PC (1-16:0, 2-18:1) diacylglycerol (1-18:1, 2-16:1) acyltransferase, ER membrane, EC 2.3.1.158
   diglyceride (1-18:1, 2-16:1) + phosphatidylcholine (1-16:0, 2-18:1) => triglyceride (1-18:1, 2-16:1, 3-18:1) + 1-acylglycerophosphocholine (16:0)  (endoplasmic reticulum membrane)
   Genes: G8BT30_TETPH

152. PC (1-16:1, 2-18:1) diacylglycerol (1-18:1, 2-16:1) acyltransferase, ER membrane (reversible), EC 2.3.1.158
   triglyceride (1-18:1, 2-16:1, 3-18:1) + 1-acylglycerophosphocholine (16:1) => diglyceride (1-18:1, 2-16:1) + phosphatidylcholine (1-16:1, 2-18:1)  (endoplasmic reticulum membrane)
   Genes: G8BT30_TETPH

153. PC (1-16:1, 2-18:1) diacylglycerol (1-18:1, 2-16:1) acyltransferase, ER membrane, EC 2.3.1.158
   diglyceride (1-18:1, 2-16:1) + phosphatidylcholine (1-16:1, 2-18:1) => triglyceride (1-18:1, 2-16:1, 3-18:1) + 1-acylglycerophosphocholine (16:1)  (endoplasmic reticulum membrane)
   Genes: G8BT30_TETPH

154. PC (1-16:1, 2-16:1) diacylglycerol (1-16:0, 2-18:1) acyltransferase, ER membrane (reversible), EC 2.3.1.158
   triglyceride (1-16:0, 2-18:1, 3-16:1) + 1-acylglycerophosphocholine (16:1) => diglyceride (1-16:0, 2-18:1) + phosphatidylcholine (1-16:1, 2-16:1)  (endoplasmic reticulum membrane)
   Genes: G8BT30_TETPH

155. diacylglycerol acyltransferase (1-16:0, 2-18:1, 3-16:0), ER membrane, EC 2.3.1.20, 2.3.1.22, 2.3.1.26
   palmitoyl-CoA + diglyceride (1-16:0, 2-18:1) => coenzyme A + triglyceride (1-16:0, 2-18:1, 3-16:0)  (endoplasmic reticulum membrane)
   Genes: G8BWH5_TETPH or G8BSE5_TETPH

156. diacylglycerol acyltransferase (1-16:0, 2-18:1, 3-16:1), ER membrane, EC 2.3.1.20, 2.3.1.22, 2.3.1.26
   palmitoleoyl-CoA(4-) + diglyceride (1-16:0, 2-18:1) => coenzyme A + triglyceride (1-16:0, 2-18:1, 3-16:1)  (endoplasmic reticulum membrane)
   Genes: G8BWH5_TETPH or G8BSE5_TETPH

157. PE (1-16:0, 2-16:1) diacylglycerol (1-16:0, 2-18:1) acyltransferase, ER membrane (reversible), EC 2.3.1.158
   triglyceride (1-16:0, 2-18:1, 3-16:1) + 1-acylglycerophosphoethanolamine (16:0) => diglyceride (1-16:0, 2-18:1) + phosphatidylethanolamine (1-16:0, 2-16:1)  (endoplasmic reticulum membrane)
   Genes: G8BT30_TETPH

158. diacylglycerol acyltransferase (1-16:0, 2-18:1, 3-18:0), ER membrane, EC 2.3.1.20, 2.3.1.22, 2.3.1.26
   stearoyl-CoA + diglyceride (1-16:0, 2-18:1) => coenzyme A + triglyceride (1-16:0, 2-18:1, 3-18:0)  (endoplasmic reticulum membrane)
   Genes: G8BWH5_TETPH or G8BSE5_TETPH

159. diacylglycerol acyltransferase (1-16:0, 2-18:1, 3-18:1), ER membrane, EC 2.3.1.20, 2.3.1.22, 2.3.1.26
   oleoyl-CoA + diglyceride (1-16:0, 2-18:1) => coenzyme A + triglyceride (1-16:0, 2-18:1, 3-18:1)  (endoplasmic reticulum membrane)
   Genes: G8BWH5_TETPH or G8BSE5_TETPH

160. PE (1-16:0, 2-18:1) diacylglycerol (1-16:0, 2-18:1) acyltransferase, ER membrane (reversible), EC 2.3.1.158
   triglyceride (1-16:0, 2-18:1, 3-18:1) + 1-acylglycerophosphoethanolamine (16:0) => diglyceride (1-16:0, 2-18:1) + phosphatidylethanolamine (1-16:0, 2-18:1)  (endoplasmic reticulum membrane)
   Genes: G8BT30_TETPH

161. PE (1-16:0, 2-16:1) diacylglycerol (1-16:0, 2-18:1) acyltransferase, ER membrane, EC 2.3.1.158
   diglyceride (1-16:0, 2-18:1) + phosphatidylethanolamine (1-16:0, 2-16:1) => triglyceride (1-16:0, 2-18:1, 3-16:1) + 1-acylglycerophosphoethanolamine (16:0)  (endoplasmic reticulum membrane)
   Genes: G8BT30_TETPH

162. PE (1-16:1, 2-16:1) diacylglycerol (1-16:0, 2-18:1) acyltransferase, ER membrane (reversible), EC 2.3.1.158
   triglyceride (1-16:0, 2-18:1, 3-16:1) + 1-acylglycerophosphoethanolamine (16:1) => diglyceride (1-16:0, 2-18:1) + phosphatidylethanolamine (1-16:1, 2-16:1)  (endoplasmic reticulum membrane)
   Genes: G8BT30_TETPH

163. PE (1-16:1, 2-16:1) diacylglycerol (1-16:0, 2-18:1) acyltransferase, ER membrane, EC 2.3.1.158
   diglyceride (1-16:0, 2-18:1) + phosphatidylethanolamine (1-16:1, 2-16:1) => triglyceride (1-16:0, 2-18:1, 3-16:1) + 1-acylglycerophosphoethanolamine (16:1)  (endoplasmic reticulum membrane)
   Genes: G8BT30_TETPH

164. PE (1-18:0, 2-16:1) diacylglycerol (1-16:0, 2-18:1) acyltransferase, ER membrane (reversible), EC 2.3.1.158
   triglyceride (1-16:0, 2-18:1, 3-16:1) + 1-acylglycerophosphoethanolamine (18:0) => diglyceride (1-16:0, 2-18:1) + phosphatidylethanolamine (1-18:0, 2-16:1)  (endoplasmic reticulum membrane)
   Genes: G8BT30_TETPH

165. PE (1-18:0, 2-16:1) diacylglycerol (1-16:0, 2-18:1) acyltransferase, ER membrane, EC 2.3.1.158
   diglyceride (1-16:0, 2-18:1) + phosphatidylethanolamine (1-18:0, 2-16:1) => triglyceride (1-16:0, 2-18:1, 3-16:1) + 1-acylglycerophosphoethanolamine (18:0)  (endoplasmic reticulum membrane)
   Genes: G8BT30_TETPH

166. PE (1-18:1, 2-16:1) diacylglycerol (1-16:0, 2-18:1) acyltransferase, ER membrane (reversible), EC 2.3.1.158
   triglyceride (1-16:0, 2-18:1, 3-16:1) + 1-acylglycerophosphoethanolamine (18:1) => diglyceride (1-16:0, 2-18:1) + phosphatidylethanolamine (1-18:1, 2-16:1)  (endoplasmic reticulum membrane)
   Genes: G8BT30_TETPH

167. PE (1-18:1, 2-16:1) diacylglycerol (1-16:0, 2-18:1) acyltransferase, ER membrane, EC 2.3.1.158
   diglyceride (1-16:0, 2-18:1) + phosphatidylethanolamine (1-18:1, 2-16:1) => triglyceride (1-16:0, 2-18:1, 3-16:1) + 1-acylglycerophosphoethanolamine (18:1)  (endoplasmic reticulum membrane)
   Genes: G8BT30_TETPH

168. PC (1-16:0, 2-16:1) diacylglycerol (1-16:0, 2-18:1) acyltransferase, ER membrane (reversible), EC 2.3.1.158
   triglyceride (1-16:0, 2-18:1, 3-16:1) + 1-acylglycerophosphocholine (16:0) => diglyceride (1-16:0, 2-18:1) + phosphatidylcholine (1-16:0, 2-16:1)  (endoplasmic reticulum membrane)
   Genes: G8BT30_TETPH

169. PE (1-16:0, 2-18:1) diacylglycerol (1-16:0, 2-18:1) acyltransferase, ER membrane, EC 2.3.1.158
   diglyceride (1-16:0, 2-18:1) + phosphatidylethanolamine (1-16:0, 2-18:1) => triglyceride (1-16:0, 2-18:1, 3-18:1) + 1-acylglycerophosphoethanolamine (16:0)  (endoplasmic reticulum membrane)
   Genes: G8BT30_TETPH

170. PE (1-16:1, 2-18:1) diacylglycerol (1-16:0, 2-18:1) acyltransferase, ER membrane (reversible), EC 2.3.1.158
   triglyceride (1-16:0, 2-18:1, 3-18:1) + 1-acylglycerophosphoethanolamine (16:1) => diglyceride (1-16:0, 2-18:1) + phosphatidylethanolamine (1-16:1, 2-18:1)  (endoplasmic reticulum membrane)
   Genes: G8BT30_TETPH

171. PE (1-16:1, 2-18:1) diacylglycerol (1-16:0, 2-18:1) acyltransferase, ER membrane, EC 2.3.1.158
   diglyceride (1-16:0, 2-18:1) + phosphatidylethanolamine (1-16:1, 2-18:1) => triglyceride (1-16:0, 2-18:1, 3-18:1) + 1-acylglycerophosphoethanolamine (16:1)  (endoplasmic reticulum membrane)
   Genes: G8BT30_TETPH

172. PE (1-18:0, 2-18:1) diacylglycerol (1-16:0, 2-18:1) acyltransferase, ER membrane (reversible), EC 2.3.1.158
   triglyceride (1-16:0, 2-18:1, 3-18:1) + 1-acylglycerophosphoethanolamine (18:0) => diglyceride (1-16:0, 2-18:1) + phosphatidylethanolamine (1-18:0, 2-18:1)  (endoplasmic reticulum membrane)
   Genes: G8BT30_TETPH

173. PE (1-18:0, 2-18:1) diacylglycerol (1-16:0, 2-18:1) acyltransferase, ER membrane, EC 2.3.1.158
   diglyceride (1-16:0, 2-18:1) + phosphatidylethanolamine (1-18:0, 2-18:1) => triglyceride (1-16:0, 2-18:1, 3-18:1) + 1-acylglycerophosphoethanolamine (18:0)  (endoplasmic reticulum membrane)
   Genes: G8BT30_TETPH

174. PE (1-18:1, 2-18:1) diacylglycerol (1-16:0, 2-18:1) acyltransferase, ER membrane (reversible), EC 2.3.1.158
   triglyceride (1-16:0, 2-18:1, 3-18:1) + 1-acylglycerophosphoethanolamine (18:1) => diglyceride (1-16:0, 2-18:1) + phosphatidylethanolamine (1-18:1, 2-18:1)  (endoplasmic reticulum membrane)
   Genes: G8BT30_TETPH

175. PE (1-18:1, 2-18:1) diacylglycerol (1-16:0, 2-18:1) acyltransferase, ER membrane, EC 2.3.1.158
   diglyceride (1-16:0, 2-18:1) + phosphatidylethanolamine (1-18:1, 2-18:1) => triglyceride (1-16:0, 2-18:1, 3-18:1) + 1-acylglycerophosphoethanolamine (18:1)  (endoplasmic reticulum membrane)
   Genes: G8BT30_TETPH

176. PC (1-16:0, 2-18:1) diacylglycerol (1-16:0, 2-18:1) acyltransferase, ER membrane (reversible), EC 2.3.1.158
   triglyceride (1-16:0, 2-18:1, 3-18:1) + 1-acylglycerophosphocholine (16:0) => diglyceride (1-16:0, 2-18:1) + phosphatidylcholine (1-16:0, 2-18:1)  (endoplasmic reticulum membrane)
   Genes: G8BT30_TETPH

177. PC (1-16:0, 2-16:1) diacylglycerol (1-16:0, 2-18:1) acyltransferase, ER membrane, EC 2.3.1.158
   diglyceride (1-16:0, 2-18:1) + phosphatidylcholine (1-16:0, 2-16:1) => triglyceride (1-16:0, 2-18:1, 3-16:1) + 1-acylglycerophosphocholine (16:0)  (endoplasmic reticulum membrane)
   Genes: G8BT30_TETPH

178. PC (1-18:0, 2-16:1) diacylglycerol (1-16:0, 2-18:1) acyltransferase, ER membrane (reversible), EC 2.3.1.158
   triglyceride (1-16:0, 2-18:1, 3-16:1) + 1-acylglycerophosphocholine (18:0) => diglyceride (1-16:0, 2-18:1) + phosphatidylcholine (1-18:0, 2-16:1)  (endoplasmic reticulum membrane)
   Genes: G8BT30_TETPH

179. PC (1-16:1, 2-16:1) diacylglycerol (1-16:0, 2-18:1) acyltransferase, ER membrane, EC 2.3.1.158
   diglyceride (1-16:0, 2-18:1) + phosphatidylcholine (1-16:1, 2-16:1) => triglyceride (1-16:0, 2-18:1, 3-16:1) + 1-acylglycerophosphocholine (16:1)  (endoplasmic reticulum membrane)
   Genes: G8BT30_TETPH

180. PC (1-18:1, 2-16:1) diacylglycerol (1-16:0, 2-18:1) acyltransferase, ER membrane (reversible), EC 2.3.1.158
   triglyceride (1-16:0, 2-18:1, 3-16:1) + 1-acylglycerophosphocholine (18:1) => diglyceride (1-16:0, 2-18:1) + phosphatidylcholine (1-18:1, 2-16:1)  (endoplasmic reticulum membrane)
   Genes: G8BT30_TETPH

181. PC (1-18:0, 2-16:1) diacylglycerol (1-16:0, 2-18:1) acyltransferase, ER membrane, EC 2.3.1.158
   diglyceride (1-16:0, 2-18:1) + phosphatidylcholine (1-18:0, 2-16:1) => triglyceride (1-16:0, 2-18:1, 3-16:1) + 1-acylglycerophosphocholine (18:0)  (endoplasmic reticulum membrane)
   Genes: G8BT30_TETPH

182. PC (1-18:0, 2-18:1) diacylglycerol (1-16:0, 2-18:1) acyltransferase, ER membrane (reversible), EC 2.3.1.158
   triglyceride (1-16:0, 2-18:1, 3-18:1) + 1-acylglycerophosphocholine (18:0) => diglyceride (1-16:0, 2-18:1) + phosphatidylcholine (1-18:0, 2-18:1)  (endoplasmic reticulum membrane)
   Genes: G8BT30_TETPH

183. PC (1-18:1, 2-16:1) diacylglycerol (1-16:0, 2-18:1) acyltransferase, ER membrane, EC 2.3.1.158
   diglyceride (1-16:0, 2-18:1) + phosphatidylcholine (1-18:1, 2-16:1) => triglyceride (1-16:0, 2-18:1, 3-16:1) + 1-acylglycerophosphocholine (18:1)  (endoplasmic reticulum membrane)
   Genes: G8BT30_TETPH

184. PC (1-18:1, 2-18:1) diacylglycerol (1-16:0, 2-18:1) acyltransferase, ER membrane (reversible), EC 2.3.1.158
   triglyceride (1-16:0, 2-18:1, 3-18:1) + 1-acylglycerophosphocholine (18:1) => diglyceride (1-16:0, 2-18:1) + phosphatidylcholine (1-18:1, 2-18:1)  (endoplasmic reticulum membrane)
   Genes: G8BT30_TETPH

185. PC (1-16:0, 2-18:1) diacylglycerol (1-16:0, 2-18:1) acyltransferase, ER membrane, EC 2.3.1.158
   diglyceride (1-16:0, 2-18:1) + phosphatidylcholine (1-16:0, 2-18:1) => triglyceride (1-16:0, 2-18:1, 3-18:1) + 1-acylglycerophosphocholine (16:0)  (endoplasmic reticulum membrane)
   Genes: G8BT30_TETPH

186. PC (1-16:1, 2-18:1) diacylglycerol (1-16:0, 2-18:1) acyltransferase, ER membrane (reversible), EC 2.3.1.158
   triglyceride (1-16:0, 2-18:1, 3-18:1) + 1-acylglycerophosphocholine (16:1) => diglyceride (1-16:0, 2-18:1) + phosphatidylcholine (1-16:1, 2-18:1)  (endoplasmic reticulum membrane)
   Genes: G8BT30_TETPH

187. PC (1-16:1, 2-18:1) diacylglycerol (1-16:0, 2-18:1) acyltransferase, ER membrane, EC 2.3.1.158
   diglyceride (1-16:0, 2-18:1) + phosphatidylcholine (1-16:1, 2-18:1) => triglyceride (1-16:0, 2-18:1, 3-18:1) + 1-acylglycerophosphocholine (16:1)  (endoplasmic reticulum membrane)
   Genes: G8BT30_TETPH

188. PC (1-16:1, 2-16:1) diacylglycerol (1-16:1, 2-18:1) acyltransferase, ER membrane (reversible), EC 2.3.1.158
   triglyceride (1-16:1, 2-18:1, 3-16:1) + 1-acylglycerophosphocholine (16:1) => diglyceride (1-16:1, 2-18:1) + phosphatidylcholine (1-16:1, 2-16:1)  (endoplasmic reticulum membrane)
   Genes: G8BT30_TETPH

189. diacylglycerol acyltransferase (1-16:1, 2-18:1, 3-16:0), ER membrane, EC 2.3.1.20, 2.3.1.22, 2.3.1.26
   palmitoyl-CoA + diglyceride (1-16:1, 2-18:1) => coenzyme A + triglyceride (1-16:1, 2-18:1, 3-16:0)  (endoplasmic reticulum membrane)
   Genes: G8BWH5_TETPH or G8BSE5_TETPH

190. diacylglycerol acyltransferase (1-16:1, 2-18:1, 3-16:1), ER membrane, EC 2.3.1.20, 2.3.1.22, 2.3.1.26
   palmitoleoyl-CoA(4-) + diglyceride (1-16:1, 2-18:1) => coenzyme A + triglyceride (1-16:1, 2-18:1, 3-16:1)  (endoplasmic reticulum membrane)
   Genes: G8BWH5_TETPH or G8BSE5_TETPH

191. PE (1-16:0, 2-16:1) diacylglycerol (1-16:1, 2-18:1) acyltransferase, ER membrane (reversible), EC 2.3.1.158
   triglyceride (1-16:1, 2-18:1, 3-16:1) + 1-acylglycerophosphoethanolamine (16:0) => diglyceride (1-16:1, 2-18:1) + phosphatidylethanolamine (1-16:0, 2-16:1)  (endoplasmic reticulum membrane)
   Genes: G8BT30_TETPH

192. diacylglycerol acyltransferase (1-16:1, 2-18:1, 3-18:0), ER membrane, EC 2.3.1.20, 2.3.1.22, 2.3.1.26
   stearoyl-CoA + diglyceride (1-16:1, 2-18:1) => coenzyme A + triglyceride (1-16:1, 2-18:1, 3-18:0)  (endoplasmic reticulum membrane)
   Genes: G8BWH5_TETPH or G8BSE5_TETPH

193. diacylglycerol acyltransferase (1-16:1, 2-18:1, 3-18:1), ER membrane, EC 2.3.1.20, 2.3.1.22, 2.3.1.26
   oleoyl-CoA + diglyceride (1-16:1, 2-18:1) => coenzyme A + triglyceride (1-16:1, 2-18:1, 3-18:1)  (endoplasmic reticulum membrane)
   Genes: G8BWH5_TETPH or G8BSE5_TETPH

194. PE (1-16:0, 2-18:1) diacylglycerol (1-16:1, 2-18:1) acyltransferase, ER membrane (reversible), EC 2.3.1.158
   triglyceride (1-16:1, 2-18:1, 3-18:1) + 1-acylglycerophosphoethanolamine (16:0) => diglyceride (1-16:1, 2-18:1) + phosphatidylethanolamine (1-16:0, 2-18:1)  (endoplasmic reticulum membrane)
   Genes: G8BT30_TETPH

195. PE (1-16:0, 2-16:1) diacylglycerol (1-16:1, 2-18:1) acyltransferase, ER membrane, EC 2.3.1.158
   diglyceride (1-16:1, 2-18:1) + phosphatidylethanolamine (1-16:0, 2-16:1) => triglyceride (1-16:1, 2-18:1, 3-16:1) + 1-acylglycerophosphoethanolamine (16:0)  (endoplasmic reticulum membrane)
   Genes: G8BT30_TETPH

196. PE (1-16:1, 2-16:1) diacylglycerol (1-16:1, 2-18:1) acyltransferase, ER membrane (reversible), EC 2.3.1.158
   triglyceride (1-16:1, 2-18:1, 3-16:1) + 1-acylglycerophosphoethanolamine (16:1) => diglyceride (1-16:1, 2-18:1) + phosphatidylethanolamine (1-16:1, 2-16:1)  (endoplasmic reticulum membrane)
   Genes: G8BT30_TETPH

197. PE (1-16:1, 2-16:1) diacylglycerol (1-16:1, 2-18:1) acyltransferase, ER membrane, EC 2.3.1.158
   diglyceride (1-16:1, 2-18:1) + phosphatidylethanolamine (1-16:1, 2-16:1) => triglyceride (1-16:1, 2-18:1, 3-16:1) + 1-acylglycerophosphoethanolamine (16:1)  (endoplasmic reticulum membrane)
   Genes: G8BT30_TETPH

198. PE (1-18:0, 2-16:1) diacylglycerol (1-16:1, 2-18:1) acyltransferase, ER membrane (reversible), EC 2.3.1.158
   triglyceride (1-16:1, 2-18:1, 3-16:1) + 1-acylglycerophosphoethanolamine (18:0) => diglyceride (1-16:1, 2-18:1) + phosphatidylethanolamine (1-18:0, 2-16:1)  (endoplasmic reticulum membrane)
   Genes: G8BT30_TETPH

199. PE (1-18:0, 2-16:1) diacylglycerol (1-16:1, 2-18:1) acyltransferase, ER membrane, EC 2.3.1.158
   diglyceride (1-16:1, 2-18:1) + phosphatidylethanolamine (1-18:0, 2-16:1) => triglyceride (1-16:1, 2-18:1, 3-16:1) + 1-acylglycerophosphoethanolamine (18:0)  (endoplasmic reticulum membrane)
   Genes: G8BT30_TETPH

200. PE (1-18:1, 2-16:1) diacylglycerol (1-16:1, 2-18:1) acyltransferase, ER membrane (reversible), EC 2.3.1.158
   triglyceride (1-16:1, 2-18:1, 3-16:1) + 1-acylglycerophosphoethanolamine (18:1) => diglyceride (1-16:1, 2-18:1) + phosphatidylethanolamine (1-18:1, 2-16:1)  (endoplasmic reticulum membrane)
   Genes: G8BT30_TETPH

201. PE (1-18:1, 2-16:1) diacylglycerol (1-16:1, 2-18:1) acyltransferase, ER membrane, EC 2.3.1.158
   diglyceride (1-16:1, 2-18:1) + phosphatidylethanolamine (1-18:1, 2-16:1) => triglyceride (1-16:1, 2-18:1, 3-16:1) + 1-acylglycerophosphoethanolamine (18:1)  (endoplasmic reticulum membrane)
   Genes: G8BT30_TETPH

202. PC (1-16:0, 2-16:1) diacylglycerol (1-16:1, 2-18:1) acyltransferase, ER membrane (reversible), EC 2.3.1.158
   triglyceride (1-16:1, 2-18:1, 3-16:1) + 1-acylglycerophosphocholine (16:0) => diglyceride (1-16:1, 2-18:1) + phosphatidylcholine (1-16:0, 2-16:1)  (endoplasmic reticulum membrane)
   Genes: G8BT30_TETPH

203. PE (1-16:0, 2-18:1) diacylglycerol (1-16:1, 2-18:1) acyltransferase, ER membrane, EC 2.3.1.158
   diglyceride (1-16:1, 2-18:1) + phosphatidylethanolamine (1-16:0, 2-18:1) => triglyceride (1-16:1, 2-18:1, 3-18:1) + 1-acylglycerophosphoethanolamine (16:0)  (endoplasmic reticulum membrane)
   Genes: G8BT30_TETPH

204. PE (1-16:1, 2-18:1) diacylglycerol (1-16:1, 2-18:1) acyltransferase, ER membrane (reversible), EC 2.3.1.158
   triglyceride (1-16:1, 2-18:1, 3-18:1) + 1-acylglycerophosphoethanolamine (16:1) => diglyceride (1-16:1, 2-18:1) + phosphatidylethanolamine (1-16:1, 2-18:1)  (endoplasmic reticulum membrane)
   Genes: G8BT30_TETPH

205. PE (1-16:1, 2-18:1) diacylglycerol (1-16:1, 2-18:1) acyltransferase, ER membrane, EC 2.3.1.158
   diglyceride (1-16:1, 2-18:1) + phosphatidylethanolamine (1-16:1, 2-18:1) => triglyceride (1-16:1, 2-18:1, 3-18:1) + 1-acylglycerophosphoethanolamine (16:1)  (endoplasmic reticulum membrane)
   Genes: G8BT30_TETPH

206. PE (1-18:0, 2-18:1) diacylglycerol (1-16:1, 2-18:1) acyltransferase, ER membrane (reversible), EC 2.3.1.158
   triglyceride (1-16:1, 2-18:1, 3-18:1) + 1-acylglycerophosphoethanolamine (18:0) => diglyceride (1-16:1, 2-18:1) + phosphatidylethanolamine (1-18:0, 2-18:1)  (endoplasmic reticulum membrane)
   Genes: G8BT30_TETPH

207. PE (1-18:0, 2-18:1) diacylglycerol (1-16:1, 2-18:1) acyltransferase, ER membrane, EC 2.3.1.158
   diglyceride (1-16:1, 2-18:1) + phosphatidylethanolamine (1-18:0, 2-18:1) => triglyceride (1-16:1, 2-18:1, 3-18:1) + 1-acylglycerophosphoethanolamine (18:0)  (endoplasmic reticulum membrane)
   Genes: G8BT30_TETPH

208. PE (1-18:1, 2-18:1) diacylglycerol (1-16:1, 2-18:1) acyltransferase, ER membrane (reversible), EC 2.3.1.158
   triglyceride (1-16:1, 2-18:1, 3-18:1) + 1-acylglycerophosphoethanolamine (18:1) => diglyceride (1-16:1, 2-18:1) + phosphatidylethanolamine (1-18:1, 2-18:1)  (endoplasmic reticulum membrane)
   Genes: G8BT30_TETPH

209. PE (1-18:1, 2-18:1) diacylglycerol (1-16:1, 2-18:1) acyltransferase, ER membrane, EC 2.3.1.158
   diglyceride (1-16:1, 2-18:1) + phosphatidylethanolamine (1-18:1, 2-18:1) => triglyceride (1-16:1, 2-18:1, 3-18:1) + 1-acylglycerophosphoethanolamine (18:1)  (endoplasmic reticulum membrane)
   Genes: G8BT30_TETPH

210. PC (1-16:0, 2-18:1) diacylglycerol (1-16:1, 2-18:1) acyltransferase, ER membrane (reversible), EC 2.3.1.158
   triglyceride (1-16:1, 2-18:1, 3-18:1) + 1-acylglycerophosphocholine (16:0) => diglyceride (1-16:1, 2-18:1) + phosphatidylcholine (1-16:0, 2-18:1)  (endoplasmic reticulum membrane)
   Genes: G8BT30_TETPH

211. PC (1-16:0, 2-16:1) diacylglycerol (1-16:1, 2-18:1) acyltransferase, ER membrane, EC 2.3.1.158
   diglyceride (1-16:1, 2-18:1) + phosphatidylcholine (1-16:0, 2-16:1) => triglyceride (1-16:1, 2-18:1, 3-16:1) + 1-acylglycerophosphocholine (16:0)  (endoplasmic reticulum membrane)
   Genes: G8BT30_TETPH

212. PC (1-18:0, 2-16:1) diacylglycerol (1-16:1, 2-18:1) acyltransferase, ER membrane (reversible), EC 2.3.1.158
   triglyceride (1-16:1, 2-18:1, 3-16:1) + 1-acylglycerophosphocholine (18:0) => diglyceride (1-16:1, 2-18:1) + phosphatidylcholine (1-18:0, 2-16:1)  (endoplasmic reticulum membrane)
   Genes: G8BT30_TETPH

213. PC (1-16:1, 2-16:1) diacylglycerol (1-16:1, 2-18:1) acyltransferase, ER membrane, EC 2.3.1.158
   diglyceride (1-16:1, 2-18:1) + phosphatidylcholine (1-16:1, 2-16:1) => triglyceride (1-16:1, 2-18:1, 3-16:1) + 1-acylglycerophosphocholine (16:1)  (endoplasmic reticulum membrane)
   Genes: G8BT30_TETPH

214. PC (1-18:1, 2-16:1) diacylglycerol (1-16:1, 2-18:1) acyltransferase, ER membrane (reversible), EC 2.3.1.158
   triglyceride (1-16:1, 2-18:1, 3-16:1) + 1-acylglycerophosphocholine (18:1) => diglyceride (1-16:1, 2-18:1) + phosphatidylcholine (1-18:1, 2-16:1)  (endoplasmic reticulum membrane)
   Genes: G8BT30_TETPH

215. PC (1-18:0, 2-16:1) diacylglycerol (1-16:1, 2-18:1) acyltransferase, ER membrane, EC 2.3.1.158
   diglyceride (1-16:1, 2-18:1) + phosphatidylcholine (1-18:0, 2-16:1) => triglyceride (1-16:1, 2-18:1, 3-16:1) + 1-acylglycerophosphocholine (18:0)  (endoplasmic reticulum membrane)
   Genes: G8BT30_TETPH

216. PC (1-18:0, 2-18:1) diacylglycerol (1-16:1, 2-18:1) acyltransferase, ER membrane (reversible), EC 2.3.1.158
   triglyceride (1-16:1, 2-18:1, 3-18:1) + 1-acylglycerophosphocholine (18:0) => diglyceride (1-16:1, 2-18:1) + phosphatidylcholine (1-18:0, 2-18:1)  (endoplasmic reticulum membrane)
   Genes: G8BT30_TETPH

217. PC (1-18:1, 2-16:1) diacylglycerol (1-16:1, 2-18:1) acyltransferase, ER membrane, EC 2.3.1.158
   diglyceride (1-16:1, 2-18:1) + phosphatidylcholine (1-18:1, 2-16:1) => triglyceride (1-16:1, 2-18:1, 3-16:1) + 1-acylglycerophosphocholine (18:1)  (endoplasmic reticulum membrane)
   Genes: G8BT30_TETPH

218. PC (1-18:1, 2-18:1) diacylglycerol (1-16:1, 2-18:1) acyltransferase, ER membrane (reversible), EC 2.3.1.158
   triglyceride (1-16:1, 2-18:1, 3-18:1) + 1-acylglycerophosphocholine (18:1) => diglyceride (1-16:1, 2-18:1) + phosphatidylcholine (1-18:1, 2-18:1)  (endoplasmic reticulum membrane)
   Genes: G8BT30_TETPH

219. PC (1-16:0, 2-18:1) diacylglycerol (1-16:1, 2-18:1) acyltransferase, ER membrane, EC 2.3.1.158
   diglyceride (1-16:1, 2-18:1) + phosphatidylcholine (1-16:0, 2-18:1) => triglyceride (1-16:1, 2-18:1, 3-18:1) + 1-acylglycerophosphocholine (16:0)  (endoplasmic reticulum membrane)
   Genes: G8BT30_TETPH

220. PC (1-16:1, 2-18:1) diacylglycerol (1-16:1, 2-18:1) acyltransferase, ER membrane (reversible), EC 2.3.1.158
   triglyceride (1-16:1, 2-18:1, 3-18:1) + 1-acylglycerophosphocholine (16:1) => diglyceride (1-16:1, 2-18:1) + phosphatidylcholine (1-16:1, 2-18:1)  (endoplasmic reticulum membrane)
   Genes: G8BT30_TETPH

221. PC (1-16:1, 2-18:1) diacylglycerol (1-16:1, 2-18:1) acyltransferase, ER membrane, EC 2.3.1.158
   diglyceride (1-16:1, 2-18:1) + phosphatidylcholine (1-16:1, 2-18:1) => triglyceride (1-16:1, 2-18:1, 3-18:1) + 1-acylglycerophosphocholine (16:1)  (endoplasmic reticulum membrane)
   Genes: G8BT30_TETPH

222. PC (1-16:1, 2-16:1) diacylglycerol (1-18:0, 2-18:1) acyltransferase, ER membrane (reversible), EC 2.3.1.158
   triglyceride (1-18:0, 2-18:1, 3-16:1) + 1-acylglycerophosphocholine (16:1) => diglyceride (1-18:0, 2-18:1) + phosphatidylcholine (1-16:1, 2-16:1)  (endoplasmic reticulum membrane)
   Genes: G8BT30_TETPH

223. diacylglycerol acyltransferase (1-18:0, 2-18:1, 3-16:0), ER membrane, EC 2.3.1.20, 2.3.1.22, 2.3.1.26
   palmitoyl-CoA + diglyceride (1-18:0, 2-18:1) => coenzyme A + triglyceride (1-18:0, 2-18:1, 3-16:0)  (endoplasmic reticulum membrane)
   Genes: G8BWH5_TETPH or G8BSE5_TETPH

224. diacylglycerol acyltransferase (1-18:0, 2-18:1, 3-16:1), ER membrane, EC 2.3.1.20, 2.3.1.22, 2.3.1.26
   palmitoleoyl-CoA(4-) + diglyceride (1-18:0, 2-18:1) => coenzyme A + triglyceride (1-18:0, 2-18:1, 3-16:1)  (endoplasmic reticulum membrane)
   Genes: G8BWH5_TETPH or G8BSE5_TETPH

225. PE (1-16:0, 2-16:1) diacylglycerol (1-18:0, 2-18:1) acyltransferase, ER membrane (reversible), EC 2.3.1.158
   triglyceride (1-18:0, 2-18:1, 3-16:1) + 1-acylglycerophosphoethanolamine (16:0) => diglyceride (1-18:0, 2-18:1) + phosphatidylethanolamine (1-16:0, 2-16:1)  (endoplasmic reticulum membrane)
   Genes: G8BT30_TETPH

226. diacylglycerol acyltransferase (1-18:0, 2-18:1, 3-18:0), ER membrane, EC 2.3.1.20, 2.3.1.22, 2.3.1.26
   stearoyl-CoA + diglyceride (1-18:0, 2-18:1) => coenzyme A + triglyceride (1-18:0, 2-18:1, 3-18:0)  (endoplasmic reticulum membrane)
   Genes: G8BWH5_TETPH or G8BSE5_TETPH

227. diacylglycerol acyltransferase (1-18:0, 2-18:1, 3-18:1), ER membrane, EC 2.3.1.20, 2.3.1.22, 2.3.1.26
   oleoyl-CoA + diglyceride (1-18:0, 2-18:1) => coenzyme A + triglyceride (1-18:0, 2-18:1, 3-18:1)  (endoplasmic reticulum membrane)
   Genes: G8BWH5_TETPH or G8BSE5_TETPH

228. PE (1-16:0, 2-18:1) diacylglycerol (1-18:0, 2-18:1) acyltransferase, ER membrane (reversible), EC 2.3.1.158
   triglyceride (1-18:0, 2-18:1, 3-18:1) + 1-acylglycerophosphoethanolamine (16:0) => diglyceride (1-18:0, 2-18:1) + phosphatidylethanolamine (1-16:0, 2-18:1)  (endoplasmic reticulum membrane)
   Genes: G8BT30_TETPH

229. PE (1-16:0, 2-16:1) diacylglycerol (1-18:0, 2-18:1) acyltransferase, ER membrane, EC 2.3.1.158
   diglyceride (1-18:0, 2-18:1) + phosphatidylethanolamine (1-16:0, 2-16:1) => triglyceride (1-18:0, 2-18:1, 3-16:1) + 1-acylglycerophosphoethanolamine (16:0)  (endoplasmic reticulum membrane)
   Genes: G8BT30_TETPH

230. PE (1-16:1, 2-16:1) diacylglycerol (1-18:0, 2-18:1) acyltransferase, ER membrane (reversible), EC 2.3.1.158
   triglyceride (1-18:0, 2-18:1, 3-16:1) + 1-acylglycerophosphoethanolamine (16:1) => diglyceride (1-18:0, 2-18:1) + phosphatidylethanolamine (1-16:1, 2-16:1)  (endoplasmic reticulum membrane)
   Genes: G8BT30_TETPH

231. PE (1-16:1, 2-16:1) diacylglycerol (1-18:0, 2-18:1) acyltransferase, ER membrane, EC 2.3.1.158
   diglyceride (1-18:0, 2-18:1) + phosphatidylethanolamine (1-16:1, 2-16:1) => triglyceride (1-18:0, 2-18:1, 3-16:1) + 1-acylglycerophosphoethanolamine (16:1)  (endoplasmic reticulum membrane)
   Genes: G8BT30_TETPH

232. PE (1-18:0, 2-16:1) diacylglycerol (1-18:0, 2-18:1) acyltransferase, ER membrane (reversible), EC 2.3.1.158
   triglyceride (1-18:0, 2-18:1, 3-16:1) + 1-acylglycerophosphoethanolamine (18:0) => diglyceride (1-18:0, 2-18:1) + phosphatidylethanolamine (1-18:0, 2-16:1)  (endoplasmic reticulum membrane)
   Genes: G8BT30_TETPH

233. PE (1-18:0, 2-16:1) diacylglycerol (1-18:0, 2-18:1) acyltransferase, ER membrane, EC 2.3.1.158
   diglyceride (1-18:0, 2-18:1) + phosphatidylethanolamine (1-18:0, 2-16:1) => triglyceride (1-18:0, 2-18:1, 3-16:1) + 1-acylglycerophosphoethanolamine (18:0)  (endoplasmic reticulum membrane)
   Genes: G8BT30_TETPH